Riboflavin metabolism in Solilutibacter oculi
Subsystem of 2172536.3 (emmamglass/ProbioticsAndWomensHealth), a genome-scale metabolic model of Solilutibacter oculi. It holds 10 reactions and 10 genes.
The model file names no subsystems; reactions are grouped by the subsystem or pathway that their identifiers have in BiGG, VMH, KEGG or MetaCyc, so a group may be only a fragment of its pathway.
Identifiers like lue:DCD74_08905 are KEGG genes, often of other species, which seem to stand in for this genome's matching genes.

1. 5-amino-6-(5-phosphoribitylamino)uracil phosphatase, EC 3.1.3.-, 3.1.3.104
   5-Amino-6--5-phosphoribitylaminouracil + H2O => 4--1-D-Ribitylamino-5-aminouracil + Phosphate  (cytosol)
   Genes: lue:DCD74_08905 or psa:PST_0507

2. 5-amino-6-(D-ribitylamino)uracil butanedionetransferase, EC 2.5.1.78
   3-4-dihydroxy-2-butanone4-phosphate + 4--1-D-Ribitylamino-5-aminouracil => 2 H2O + Phosphate + H+ + 6-7-Dimethyl-8--1-D-ribityllumazine  (cytosol)
   Genes: lue:DCD74_08215

3. 6,7-Dimethyl-8-(1-D-ribityl)lumazine:6,7-dimethyl-8-(1-D-ribityl), EC 2.5.1.9
   2 6-7-Dimethyl-8--1-D-ribityllumazine + H+ => Riboflavin + 4--1-D-Ribitylamino-5-aminouracil  (cytosol)
   Genes: lue:DCD74_08225

4. ATP:riboflavin 5'-phosphotransferase, EC 2.7.1.26
   ATP + Riboflavin <=> ADP + FMN  (cytosol)
   Genes: sbr:SY1_23010 or lue:DCD74_01975

5. Fmn Hydrolase, EC 3.1.3.-, 3.1.3.102, 3.1.3.2
   FMN + H2O => Riboflavin + Phosphate + H+  (cytosol)
   Genes: lue:DCD74_08905 or psa:PST_0507 or tbc:A0O31_01534

6. ATP:FMN adenylyltransferase, EC 2.7.7.2
   ATP + FMN => PPi + FAD  (cytosol)
   Genes: sbr:SY1_23010 or lue:DCD74_01975

7. 5-Amino-6-(5-Phosphoribitylamino)Uracil:Nadp+ 1'-Oxidoreductase, EC 1.1.1.193
   NADP + 5-Amino-6--5-phosphoribitylaminouracil <=> NADPH + H+ + 5-Amino-6--5-phosphoribosylaminouracil  (cytosol)
   Genes: lue:DCD74_08230

8. 3,4-Dihydroxy-2-butanone 4-phosphate synthase, EC 4.1.99.12
   D-Ribulose5-phosphate => Formate + H+ + 3-4-dihydroxy-2-butanone4-phosphate  (cytosol)
   Genes: lue:DCD74_08220

9. GTP 7,8-8,9-dihydrolase (diphosphate-forming), EC 3.5.4.25
   3 H2O + GTP => PPi + Formate + 3 H+ + 2,5-Diamino-6-(5'-phosphoribosylamino)-4-pyrimidineone  (cytosol)
   Genes: lue:DCD74_08220 or arn:CGK93_10245

10. 2,5-Diamino-6-hydroxy-4-(5-phosphoribosylamino)-pyrimidine 2-aminohydrolase, EC 3.5.4.26
   2,5-Diamino-6-(5'-phosphoribosylamino)-4-pyrimidineone + H2O + H+ => 5-Amino-6--5-phosphoribosylaminouracil + NH3  (cytosol)
   Genes: lue:DCD74_08230

Genes: lue:DCD74_08905, psa:PST_0507, tbc:A0O31_01534, sbr:SY1_23010, lue:DCD74_01975, lue:DCD74_08230, lue:DCD74_08225, lue:DCD74_08215, lue:DCD74_08220, arn:CGK93_10245